A KEGG organism pathway
Organism: Clavibacter michiganensis subsp. michiganensis (Prokaryotes > Bacteria > Actinomycetota > Clavibacter)
Derived from the reference map by orthology, which does not show that the pathway is active here.

## Reaction sequence 1 (genes listed for only part of it)
(1) L-Glutamate => 4-Aminobutanoate. Reaction R00261. No gene is listed for this step.
(2) 4-Aminobutanoate <=> Succinate semialdehyde. 4-Aminobutanoate + 2-Oxoglutarate <=> Succinate semialdehyde + L-Glutamate (R01648, EC 2.6.1.19). Catalysed by 4-aminobutyrate aminotransferase / (S)-3-amino-2-methylpropionate transaminase / 5-aminovalerate transaminase: gabT (CMM_2163).
(3) Succinate semialdehyde => Succinate. Succinate semialdehyde + NAD+ + H2O <=> Succinate + NADH + H+ (R00713, EC 1.2.1.16). Catalysed by succinate-semialdehyde dehydrogenase / glutarate-semialdehyde dehydrogenase: CMM_0179, gabD (CMM_0933). Alternatively: Succinate semialdehyde + NADP+ + H2O <=> Succinate + NADPH + H+ (R00714, EC 1.2.1.16, 1.2.1.79). Catalysed by succinate-semialdehyde dehydrogenase / glutarate-semialdehyde dehydrogenase: CMM_0179, gabD.

## Further reactions
L-Glutamate <=> Ammonia + 2-Oxoglutarate. L-Glutamate + NADP+ + H2O <=> 2-Oxoglutarate + Ammonia + NADPH + H+ (R00248, EC 1.4.1.13). Catalysed by glutamate synthase (NADPH) large chain: gltB (CMM_1760); glutamate synthase (NADPH) small chain: gltD (CMM_1759).
L-Glutamine + 2-Oxoglutarate => L-Glutamate. 2 L-Glutamate + NADP+ <=> L-Glutamine + 2-Oxoglutarate + NADPH + H+ (R00114, EC 1.4.1.13). Catalysed by glutamate synthase (NADPH) large chain: gltB; glutamate synthase (NADPH) small chain: gltD.
L-Glutamate => L-Glutamine. ATP + L-Glutamate + Ammonia <=> ADP + Orthophosphate + L-Glutamine (R00253, EC 6.3.1.2). Catalysed by glutamine synthetase: glnA2 (CMM_1634), glnA1 (CMM_1636).
L-Glutamine => Ammonia + L-Glutamate. L-Glutamine + H2O <=> L-Glutamate + Ammonia (R00256, EC 3.5.1.2, 6.3.5.5). Catalysed by glutaminase: glsA (CMM_0029); carbamoyl-phosphate synthase large subunit: carB (CMM_1782); carbamoyl-phosphate synthase small subunit: carA (CMM_1783); phosphoribosylformylglycinamidine synthase subunit PurQ / glutaminase: purQ (CMM_0729).
L-Glutamine => Carbamoyl phosphate. 2 ATP + L-Glutamine + HCO3- + H2O <=> 2 ADP + Orthophosphate + L-Glutamate + Carbamoyl phosphate (R00575, EC 6.3.5.5). Catalysed by carbamoyl-phosphate synthase large subunit: carB; carbamoyl-phosphate synthase small subunit: carA.
L-Glutamine => D-Glucosamine 6-phosphate. L-Glutamine + D-Fructose 6-phosphate <=> L-Glutamate + D-Glucosamine 6-phosphate (R00768, EC 2.6.1.16). Catalysed by glutamine---fructose-6-phosphate transaminase (isomerizing): glmS (CMM_2576).
L-Glutamine => 5-Phosphoribosylamine. 5-Phosphoribosylamine + Diphosphate + L-Glutamate <=> L-Glutamine + 5-Phospho-alpha-D-ribose 1-diphosphate + H2O (R01072, EC 2.4.2.14). Catalysed by amidophosphoribosyltransferase: purF (CMM_0757).
(S)-1-Pyrroline-5-carboxylate <=> L-Glutamate. (S)-1-Pyrroline-5-carboxylate + NAD+ + 2 H2O <=> L-Glutamate + NADH + H+ (R00707, EC 1.2.1.88). Catalysed by RHH-type transcriptional regulator, proline utilization regulon repressor / proline dehydrogenase / delta 1-pyrroline-5-carboxylate dehydrogenase: putA (CMM_0619).
(S)-1-Pyrroline-5-carboxylate <=> L-Glutamate. (S)-1-Pyrroline-5-carboxylate + NADP+ + 2 H2O <=> L-Glutamate + NADPH + H+ (R00708, EC 1.2.1.88). Catalysed by RHH-type transcriptional regulator, proline utilization regulon repressor / proline dehydrogenase / delta 1-pyrroline-5-carboxylate dehydrogenase: putA.
Pyruvate => L-Alanine. L-Alanine + NAD+ + H2O <=> Pyruvate + Ammonia + NADH + H+ (R00396, EC 1.4.1.1). Catalysed by alanine dehydrogenase: aldA (CMM_2898).
L-Aspartate <=> Oxaloacetate. L-Aspartate + 2-Oxoglutarate <=> Oxaloacetate + L-Glutamate (R00355, EC 2.6.1.1). Catalysed by aspartate aminotransferase: aspC (CMM_2790).
L-Asparagine => L-Aspartate. L-Asparagine + H2O <=> L-Aspartate + Ammonia (R00485, EC 3.5.1.1). Catalysed by L-asparaginase: CMM_1146.
L-Aspartate => Fumarate. L-Aspartate <=> Fumarate + Ammonia (R00490, EC 4.3.1.1). Catalysed by aspartate ammonia-lyase: aspA (CMM_2077).
L-Aspartate => N6-(1,2-Dicarboxyethyl)-AMP. GTP + IMP + L-Aspartate <=> GDP + Orthophosphate + N6-(1,2-Dicarboxyethyl)-AMP (R01135, EC 6.3.4.4). Catalysed by adenylosuccinate synthase: purA (CMM_0689).
N6-(1,2-Dicarboxyethyl)-AMP => Fumarate. N6-(1,2-Dicarboxyethyl)-AMP <=> Fumarate + AMP (R01083, EC 4.3.2.2). Catalysed by adenylosuccinate lyase: purB (CMM_2950).
L-Aspartate => N-Carbamoyl-L-aspartate. Carbamoyl phosphate + L-Aspartate <=> Orthophosphate + N-Carbamoyl-L-aspartate (R01397, EC 2.1.3.2). Catalysed by aspartate carbamoyltransferase catalytic subunit: pyrB (CMM_1786).
L-Aspartate => N-(L-Arginino)succinate. ATP + L-Citrulline + L-Aspartate <=> AMP + Diphosphate + N-(L-Arginino)succinate (R01954, EC 6.3.4.5). Catalysed by argininosuccinate synthase: argG (CMM_1996).
N-(L-Arginino)succinate => Fumarate. N-(L-Arginino)succinate <=> Fumarate + L-Arginine (R01086, EC 4.3.2.1). Catalysed by argininosuccinate lyase: argH (CMM_1995).

The pathway described above: Alanine, aspartate and glutamate metabolism - Clavibacter michiganensis subsp. michiganensis
KEGG pathway cmi00250
Class: Metabolism > Amino acid metabolism
